Organism: Microcella putealis. Proteins placed by automatic annotation (unreviewed entries).

Sub-pathway: XMP from IMP
Step 1 of 1: IMP dehydrogenase (EC 1.1.1.205). Genes: guaB (EV141_1986, A0A4Q7LQV9)
  IMP + NAD(+) + H2O = XMP + NADH + H(+) [RHEA:11708]

Pathway: XMP biosynthesis via de novo pathway (purine metabolism) in Microcella putealis.
